Lipoate biosynthesis in Desulfurococcaceae archaeon MEX13E-LK6-19

Genome GCA_029637525.1 (Crenarchaeota); 1 of 3 orthologous groups present.

- LplA, Lipoate-protein ligase A (COG0095; EC 6.3.1.20): J4526_06415 (WFO76360.1, 236 aa)
Not found in this genome: LipA (COG0320), LipB (COG0321)
